Pathway: Alanine, aspartate and glutamate metabolism - Falco cherrug (Saker falcon)
KEGG pathway fch00250
Organism: Falco cherrug (Saker falcon) (Eukaryotes > Animals > Birds > Falconiformes)
Derived from the reference map by orthology, which does not show that the pathway is active here.
Class: Metabolism > Amino acid metabolism

[GABA (gamma-Aminobutyrate) shunt (module M00027, complete in this genome)]
1. L-Glutamate => 4-Aminobutanoate. L-Glutamate <=> 4-Aminobutanoate + CO2 (R00261, EC 4.1.1.15). Catalysed by glutamate decarboxylase: GAD1 (102048960), GAD2 (102052784).
2. 4-Aminobutanoate <=> Succinate semialdehyde. 4-Aminobutanoate + 2-Oxoglutarate <=> Succinate semialdehyde + L-Glutamate (R01648, EC 2.6.1.19). Catalysed by 4-aminobutyrate aminotransferase / (S)-3-amino-2-methylpropionate transaminase: ABAT (102049194).
3. Succinate semialdehyde => Succinate. Succinate semialdehyde + NAD+ + H2O <=> Succinate + NADH + H+ (R00713, EC 1.2.1.24). Catalysed by succinate-semialdehyde dehydrogenase: ALDH5A1 (102046638).

[Further reactions]
  L-Glutamate <=> Ammonia + 2-Oxoglutarate. L-Glutamate + NAD+ + H2O <=> 2-Oxoglutarate + Ammonia + NADH + H+ (R00243, EC 1.4.1.3). Catalysed by glutamate dehydrogenase (NAD(P)+): GLUD1 (102045899).
  L-Glutamate <=> Ammonia + 2-Oxoglutarate. L-Glutamate + NADP+ + H2O <=> 2-Oxoglutarate + Ammonia + NADPH + H+ (R00248, EC 1.4.1.3). Catalysed by glutamate dehydrogenase (NAD(P)+): GLUD1.
  L-Glutamate => L-Glutamine. ATP + L-Glutamate + Ammonia <=> ADP + Orthophosphate + L-Glutamine (R00253, EC 6.3.1.2). Catalysed by glutamine synthetase: 102057417, GLUL (102059225).
  L-Glutamine => Ammonia + L-Glutamate. L-Glutamine + H2O <=> L-Glutamate + Ammonia (R00256, EC 3.5.1.2, 6.3.5.5). Catalysed by glutaminase: GLS (102054513); carbamoyl-phosphate synthase / aspartate carbamoyltransferase / dihydroorotase: CAD (102055000).
  Ammonia => Carbamoyl phosphate. 2 ATP + Ammonia + CO2 + H2O <=> 2 ADP + Orthophosphate + Carbamoyl phosphate (R00149, EC 6.3.4.16). Catalysed by carbamoyl-phosphate synthase (ammonia): CPS1 (102046837).
  L-Glutamine => Carbamoyl phosphate. 2 ATP + L-Glutamine + HCO3- + H2O <=> 2 ADP + Orthophosphate + L-Glutamate + Carbamoyl phosphate (R00575, EC 6.3.5.5). Catalysed by carbamoyl-phosphate synthase / aspartate carbamoyltransferase / dihydroorotase: CAD.
  2-Oxoglutaramate => 2-Oxoglutarate. 2-Oxoglutaramate + H2O <=> 2-Oxoglutarate + Ammonia (R00269, EC 3.5.1.3). Catalysed by omega-amidase: NIT2 (102059069).
  L-Glutamine => D-Glucosamine 6-phosphate. L-Glutamine + D-Fructose 6-phosphate <=> L-Glutamate + D-Glucosamine 6-phosphate (R00768, EC 2.6.1.16). Catalysed by glutamine---fructose-6-phosphate transaminase (isomerizing): GFPT1 (102047905), GFPT2 (102056326).
  L-Glutamine => 5-Phosphoribosylamine. 5-Phosphoribosylamine + Diphosphate + L-Glutamate <=> L-Glutamine + 5-Phospho-alpha-D-ribose 1-diphosphate + H2O (R01072, EC 2.4.2.14). Catalysed by amidophosphoribosyltransferase: PPAT (102045673).
  (S)-1-Pyrroline-5-carboxylate <=> L-Glutamate. (S)-1-Pyrroline-5-carboxylate + NAD+ + 2 H2O <=> L-Glutamate + NADH + H+ (R00707, EC 1.2.1.88). Catalysed by 1-pyrroline-5-carboxylate dehydrogenase: ALDH4A1 (102049660).
  (S)-1-Pyrroline-5-carboxylate <=> L-Glutamate. (S)-1-Pyrroline-5-carboxylate + NADP+ + 2 H2O <=> L-Glutamate + NADPH + H+ (R00708, EC 1.2.1.88). Catalysed by 1-pyrroline-5-carboxylate dehydrogenase: ALDH4A1.
  Citrate => beta-Citryl-L-glutamate. ATP + Citrate + L-Glutamate <=> ADP + Orthophosphate + beta-Citryl-L-glutamate (R10677, EC 6.3.1.17). Catalysed by beta-citrylglutamate/N-acetylaspartylglutamate synthase: RIMKLB (102056126).
  L-Alanine <=> Pyruvate. L-Alanine + 2-Oxoglutarate <=> Pyruvate + L-Glutamate (R00258, EC 2.6.1.2). Catalysed by alanine transaminase: 102048849, GPT2 (102058571).
  L-Alanine => Pyruvate. L-Alanine + Glyoxylate <=> Pyruvate + Glycine (R00369, EC 2.6.1.44). Catalysed by alanine-glyoxylate transaminase / (R)-3-amino-2-methylpropionate-pyruvate transaminase: AGXT2 (102052632); alanine-glyoxylate transaminase / serine-glyoxylate transaminase / serine-pyruvate transaminase: AGXT (102049112).
  2-Oxosuccinamate => Oxaloacetate. 2-Oxosuccinamate + H2O <=> Oxaloacetate + Ammonia (R00348, EC 3.5.1.3). Catalysed by omega-amidase: NIT2.
  L-Aspartate <=> Oxaloacetate. L-Aspartate + 2-Oxoglutarate <=> Oxaloacetate + L-Glutamate (R00355, EC 2.6.1.1). Catalysed by aspartate aminotransferase, cytoplasmic: GOT1 (102058998); aspartate aminotransferase, mitochondrial: GOT2 (102056048).
  L-Aspartate => Oxaloacetate. L-Aspartate + H2O + Oxygen <=> Oxaloacetate + Ammonia + Hydrogen peroxide (R00357, EC 1.4.3.2). Catalysed by L-amino-acid oxidase: IL4I1 (102046121).
  D-Aspartate => Oxaloacetate. D-Aspartate + H2O + Oxygen <=> Oxaloacetate + Ammonia + Hydrogen peroxide (R00359, EC 1.4.3.1). Catalysed by D-aspartate oxidase: DDO (102058802).
  L-Asparagine => L-Aspartate. L-Asparagine + H2O <=> L-Aspartate + Ammonia (R00485, EC 3.5.1.1). Catalysed by L-asparaginase / beta-aspartyl-peptidase: ASRGL1 (102059884).
  L-Aspartate => N-Acetyl-L-aspartate. Acetyl-CoA + L-Aspartate <=> CoA + N-Acetyl-L-aspartate (R00487, EC 2.3.1.17). Catalysed by aspartate N-acetyltransferase: ASPNAT (102045888).
  N-Acetyl-L-aspartate => L-Aspartate. N-Acetyl-L-aspartate + H2O <=> Acetate + L-Aspartate (R00488, EC 3.5.1.15). Catalysed by aspartoacylase: ASPA (102045863).
  L-Aspartate <=> L-Asparagine. ATP + L-Aspartate + L-Glutamine + H2O <=> AMP + Diphosphate + L-Asparagine + L-Glutamate (R00578, EC 6.3.5.4). Catalysed by asparagine synthase (glutamine-hydrolysing): ASNS (102059555).
  L-Aspartate => N6-(1,2-Dicarboxyethyl)-AMP. GTP + IMP + L-Aspartate <=> GDP + Orthophosphate + N6-(1,2-Dicarboxyethyl)-AMP (R01135, EC 6.3.4.4). Catalysed by adenylosuccinate synthase: ADSS1 (106630952), ADSS2 (102058027).
  N6-(1,2-Dicarboxyethyl)-AMP => Fumarate. N6-(1,2-Dicarboxyethyl)-AMP <=> Fumarate + AMP (R01083, EC 4.3.2.2). Catalysed by adenylosuccinate lyase: ADSL (102049499).
  L-Aspartate => N-Carbamoyl-L-aspartate. Carbamoyl phosphate + L-Aspartate <=> Orthophosphate + N-Carbamoyl-L-aspartate (R01397, EC 2.1.3.2). Catalysed by carbamoyl-phosphate synthase / aspartate carbamoyltransferase / dihydroorotase: CAD.
  L-Aspartate => N-(L-Arginino)succinate. ATP + L-Citrulline + L-Aspartate <=> AMP + Diphosphate + N-(L-Arginino)succinate (R01954, EC 6.3.4.5). Catalysed by argininosuccinate synthase: ASS1 (102052899).
  N-(L-Arginino)succinate => Fumarate. N-(L-Arginino)succinate <=> Fumarate + L-Arginine (R01086, EC 4.3.2.1). Catalysed by argininosuccinate lyase: 102052518.
  N-Acetyl-L-aspartate => N-Acetylaspartylglutamate. ATP + N-Acetyl-L-aspartate + L-Glutamate <=> ADP + Orthophosphate + N-Acetylaspartylglutamate (R10678, EC 6.3.2.41). Catalysed by beta-citrylglutamate/N-acetylaspartylglutamate synthase: RIMKLB.
  N-Acetylaspartylglutamate => N-Acetyl-L-aspartate. N-Acetylaspartylglutamate + H2O <=> N-Acetyl-L-aspartate + L-Glutamate (R10687, EC 3.4.17.21). Catalysed by glutamate carboxypeptidase II (folate hydrolase 1): 102058819.
  N-Acetylaspartylglutamylglutamate => N-Acetylaspartylglutamate. N-Acetylaspartylglutamylglutamate + H2O <=> N-Acetylaspartylglutamate + L-Glutamate (R10688, EC 3.4.17.21). Catalysed by glutamate carboxypeptidase II (folate hydrolase 1): 102058819.

[Modules complete in this genome]
  GABA (gamma-Aminobutyrate) shunt (M00027)
